Pathway: Glycine, serine and threonine metabolism - Streptomyces deccanensis
KEGG pathway sdec00260
Organism: Streptomyces deccanensis (Prokaryotes > Bacteria > Actinomycetota > Streptomyces)
Genes are placed on KEGG's reference pathway by orthology. The organism may not use every step.
Class: Metabolism > Amino acid metabolism

[Threonine biosynthesis, aspartate => homoserine => threonine (module M00018, complete in this genome)]
Step 1: L-Aspartate => 4-Phospho-L-aspartate. ATP + L-Aspartate <=> ADP + 4-Phospho-L-aspartate (R00480, EC 2.7.2.4). Catalysed by aspartate kinase: L3078_25850.
Step 2: 4-Phospho-L-aspartate => L-Aspartate 4-semialdehyde. L-Aspartate 4-semialdehyde + Orthophosphate + NADP+ <=> 4-Phospho-L-aspartate + NADPH + H+ (R02291, EC 1.2.1.11). Catalysed by aspartate-semialdehyde dehydrogenase: L3078_15940, L3078_25855.
Step 3: L-Aspartate 4-semialdehyde <=> L-Homoserine. L-Homoserine + NAD+ <=> L-Aspartate 4-semialdehyde + NADH + H+ (R01773, EC 1.1.1.3). Catalysed by homoserine dehydrogenase: L3078_31160. Alternatively: L-Homoserine + NADP+ <=> L-Aspartate 4-semialdehyde + NADPH + H+ (R01775, EC 1.1.1.3). Catalysed by homoserine dehydrogenase: L3078_31160.
Step 4: L-Homoserine => O-Phospho-L-homoserine. ATP + L-Homoserine <=> ADP + O-Phospho-L-homoserine (R01771, EC 2.7.1.39). Catalysed by homoserine kinase: thrB (L3078_31170).
Step 5: O-Phospho-L-homoserine => L-Threonine. O-Phospho-L-homoserine + H2O <=> L-Threonine + Orthophosphate (R01466, EC 4.2.3.1). Catalysed by threonine synthase: thrC (L3078_20775), L3078_29940, thrC (L3078_31165).

[Ectoine biosynthesis, aspartate => ectoine (module M00033, complete in this genome)]
Step 1: L-Aspartate => 4-Phospho-L-aspartate. Reaction R00480 (L3078_25850), as in step 1 of module M00018.
Step 2: 4-Phospho-L-aspartate => L-Aspartate 4-semialdehyde. Reaction R02291 (L3078_15940, L3078_25855), as in step 2 of module M00018.
Step 3: L-Aspartate 4-semialdehyde => L-2,4-Diaminobutanoate. L-Glutamate + L-Aspartate 4-semialdehyde <=> 2-Oxoglutarate + L-2,4-Diaminobutanoate (R06977, EC 2.6.1.76). Catalysed by diaminobutyrate-2-oxoglutarate transaminase: ectB (L3078_10840), L3078_33425, L3078_05845.
Step 4: L-2,4-Diaminobutanoate => N(gamma)-Acetyldiaminobutyrate. L-2,4-Diaminobutanoate + Acetyl-CoA <=> N(gamma)-Acetyldiaminobutyrate + CoA (R06978, EC 2.3.1.178). Catalysed by L-2,4-diaminobutyric acid acetyltransferase: ectA (L3078_10835).
Step 5: N(gamma)-Acetyldiaminobutyrate => Ectoine. N(gamma)-Acetyldiaminobutyrate <=> H2O + Ectoine (R06979, EC 4.2.1.108). Catalysed by L-ectoine synthase: L3078_10845.

[Betaine biosynthesis, choline => betaine (module M00555, complete in this genome)]
Step 1: Choline => Betaine aldehyde. Choline + Acceptor <=> Betaine aldehyde + Reduced acceptor (R01025, EC 1.1.99.1). Catalysed by choline dehydrogenase: betA (L3078_42305). Alternatively: Choline + Oxygen <=> Betaine aldehyde + Hydrogen peroxide (R01022, EC 1.1.3.17). Catalysed by choline oxidase: L3078_08055.
Step 2: Betaine aldehyde => Betaine. Betaine aldehyde + NAD+ + H2O <=> Betaine + NADH + 2 H+ (R02565, EC 1.2.1.8). Catalysed by betaine-aldehyde dehydrogenase: L3078_32660, L3078_32710, L3078_42320, L3078_08045. Alternatively: Betaine aldehyde + NADP+ + H2O <=> Betaine + NADPH + 2 H+ (R02566, EC 1.2.1.8). Catalysed by betaine-aldehyde dehydrogenase: L3078_32660, L3078_32710, L3078_42320, L3078_08045. Alternatively: Betaine aldehyde + Oxygen + H2O <=> Betaine + Hydrogen peroxide (R08211, EC 1.1.3.17). Catalysed by choline oxidase: L3078_08055.

[Serine biosynthesis, glycerate-3P => serine (module M00020, complete in this genome)]
Step 1: 3-Phospho-D-glycerate <=> 3-Phosphonooxypyruvate. 3-Phospho-D-glycerate + NAD+ <=> 3-Phosphonooxypyruvate + NADH + H+ (R01513, EC 1.1.1.95). Catalysed by D-3-phosphoglycerate dehydrogenase / 2-oxoglutarate reductase: L3078_17235, serA (L3078_32080), L3078_43650.
Step 2: 3-Phosphonooxypyruvate <=> O-Phospho-L-serine. O-Phospho-L-serine + 2-Oxoglutarate <=> 3-Phosphonooxypyruvate + L-Glutamate (R04173, EC 2.6.1.52). Catalysed by phosphoserine aminotransferase: serC (L3078_20205).
Step 3: O-Phospho-L-serine => L-Serine. O-Phospho-L-serine + H2O <=> L-Serine + Orthophosphate (R00582, EC 3.1.3.3). Catalysed by phosphoserine phosphatase: serB (L3078_10455).

[Glycine cleavage system (module M00621, complete in this genome)]
Step 1: Glycine + Lipoylprotein <=> [Protein]-S8-aminomethyldihydrolipoyllysine + CO2 (R03425, EC 1.4.4.2). Catalysed by glycine cleavage system P protein (glycine dehydrogenase): gcvP (L3078_07895).
Step 2: [Protein]-S8-aminomethyldihydrolipoyllysine + Tetrahydrofolate <=> Dihydrolipoylprotein + 5,10-Methylenetetrahydrofolate + Ammonia (R04125, EC 2.1.2.10). Catalysed by glycine cleavage system T protein (aminomethyltransferase): gcvT (L3078_31880).
Step 3: Dihydrolipoylprotein => Lipoylprotein. Dihydrolipoylprotein + NAD+ <=> Lipoylprotein + NADH + H+ (R03815, EC 1.8.1.4). Catalysed by dihydrolipoyl dehydrogenase: lpdA (L3078_00515), lpdA (L3078_12790).
Step 4: From the substrate of step 2: Glycine + Tetrahydrofolate => Ammonia + 5,10-Methylenetetrahydrofolate. Glycine + Tetrahydrofolate + NAD+ <=> 5,10-Methylenetetrahydrofolate + Ammonia + CO2 + NADH + H+ (R01221, EC 1.4.1.27). Catalysed by glycine cleavage system P protein (glycine dehydrogenase): gcvP; dihydrolipoyl dehydrogenase: lpdA; glycine cleavage system T protein (aminomethyltransferase): gcvT; glycine cleavage system H protein: gcvH (L3078_31875).

[Cysteine biosynthesis, homocysteine + serine => cysteine (module M00338, complete in this genome)]
Step 1: L-Serine + L-Homocysteine => L-Cystathionine. L-Serine + L-Homocysteine <=> L-Cystathionine + H2O (R01290, EC 4.2.1.22). Catalysed by cystathionine beta-synthase: L3078_18725.
Step 2: L-Cystathionine <=> L-Cysteine. L-Cystathionine + H2O <=> L-Cysteine + Ammonia + 2-Oxobutanoate (R01001, EC 4.4.1.1). Catalysed by cystathionine gamma-lyase: L3078_22805.

[Betaine degradation, bacteria, betaine => pyruvate (module M00975, partly present)]
Step 1: Betaine => N,N-Dimethylglycine. Reaction R13016. No gene is listed for this step.
Step 2: N,N-Dimethylglycine => Sarcosine. N,N-Dimethylglycine + Tetrahydrofolate + Oxygen <=> Sarcosine + 5,10-Methylenetetrahydrofolate + Hydrogen peroxide (R01564, EC 1.5.3.10). Catalysed by dimethylglycine oxidase: L3078_42340.
Step 3: Sarcosine => Glycine. Sarcosine + H2O + Oxygen <=> Glycine + Formaldehyde + Hydrogen peroxide (R00610, EC 1.5.3.1). Catalysed by sarcosine oxidase: solA (L3078_36625); sarcosine oxidase, subunit alpha: L3078_42355; sarcosine oxidase, subunit beta: L3078_42350; sarcosine oxidase, subunit gamma: L3078_42360. Alternatively: Sarcosine + Tetrahydrofolate + Oxygen <=> Glycine + 5,10-Methylenetetrahydrofolate + Hydrogen peroxide (R12967, EC 1.5.3.24). Catalysed by sarcosine oxidase, subunit alpha: L3078_42355; sarcosine oxidase, subunit beta: L3078_42350; sarcosine oxidase, subunit gamma: L3078_42360.
Step 4: Glycine <=> L-Serine. 5,10-Methylenetetrahydrofolate + Glycine + H2O <=> Tetrahydrofolate + L-Serine (R00945, EC 2.1.2.1). Catalysed by glycine hydroxymethyltransferase: L3078_28830, L3078_31215, L3078_31870, L3078_42390.
Step 5: L-Serine => Pyruvate. L-Serine <=> Pyruvate + Ammonia (R00220, EC 4.3.1.17, 4.3.1.19). Catalysed by L-serine dehydratase: L3078_31865, L3078_42395; threonine dehydratase: ilvA (L3078_29425), L3078_41695.

[Further reactions]
* L-2,4-Diaminobutanoate => 1,3-Diaminopropane. L-2,4-Diaminobutanoate <=> 1,3-Diaminopropane + CO2 (R07650, EC 4.1.1.86). Catalysed by L-2,4-diaminobutyrate decarboxylase: desA (L3078_16870), L3078_11880.
* Ectoine => 5-Hydroxyectoine. Ectoine + 2-Oxoglutarate + Oxygen <=> 5-Hydroxyectoine + Succinate + CO2 (R08050, EC 1.14.11.55). Catalysed by ectoine hydroxylase: thpD (L3078_10850).
* L-Threonine <=> Glycine. L-Threonine <=> Glycine + Acetaldehyde (R00751, EC 4.1.2.48). Catalysed by threonine aldolase: L3078_05115.
* Glycine => Glyoxylate. Glycine + H2O + Oxygen <=> Glyoxylate + Ammonia + Hydrogen peroxide (R00366, EC 1.4.3.3). Catalysed by D-amino-acid oxidase: L3078_38900.
* Glycine <=> L-2-Amino-3-oxobutanoic acid. Acetyl-CoA + Glycine <=> CoA + L-2-Amino-3-oxobutanoic acid (R00371, EC 2.3.1.29). Catalysed by glycine C-acetyltransferase: L3078_39145.
* Glycine <=> L-Allothreonine. L-Allothreonine <=> Glycine + Acetaldehyde (R06171, EC 4.1.2.48). Catalysed by threonine aldolase: L3078_05115.
* L-Threonine => 2-Oxobutanoate. L-Threonine <=> 2-Oxobutanoate + Ammonia (R00996, EC 4.3.1.19). Catalysed by threonine dehydratase: ilvA, L3078_41695.
* L-Threonine => L-2-Amino-3-oxobutanoic acid. L-Threonine + NAD+ <=> L-2-Amino-3-oxobutanoic acid + NADH + H+ (R01465, EC 1.1.1.103). Catalysed by threonine 3-dehydrogenase: tdh (L3078_39140).
* L-Serine => L-Cysteine. L-Serine + Hydrogen sulfide <=> L-Cysteine + H2O (R00891, EC 4.2.1.22). Catalysed by cystathionine beta-synthase: L3078_18725.
* L-Serine => Phosphatidylserine. CDP-diacylglycerol + L-Serine <=> CMP + Phosphatidylserine (R01800, EC 2.7.8.8). Catalysed by CDP-diacylglycerol---serine O-phosphatidyltransferase: pssA (L3078_37500).
* L-Serine => L-Tryptophan. L-Serine + Indoleglycerol phosphate <=> L-Tryptophan + D-Glyceraldehyde 3-phosphate + H2O (R02722, EC 4.2.1.20). Catalysed by tryptophan synthase alpha chain: trpA (L3078_12020); tryptophan synthase beta chain: trpB (L3078_12025).
* D-Glycerate => 2-Phospho-D-glycerate. D-Glycerate + ATP <=> 2-Phospho-D-glycerate + ADP (R08572, EC 2.7.1.165). Catalysed by glycerate 2-kinase: L3078_37495, L3078_43725, L3078_12595.
* 2-Phospho-D-glycerate <=> 3-Phospho-D-glycerate (R01518, EC 5.4.2.11). Catalysed by 2,3-bisphosphoglycerate-dependent phosphoglycerate mutase: L3078_21045.

[Modules complete in this genome]
* Serine biosynthesis, glycerate-3P => serine (M00020)
* Ectoine biosynthesis, aspartate => ectoine (M00033)
* Cysteine biosynthesis, homocysteine + serine => cysteine (M00338)
* Threonine biosynthesis, aspartate => homoserine => threonine (M00018)
* Betaine biosynthesis, choline => betaine (M00555)
* Glycine cleavage system (M00621)
